folate polyglutamylation II

Organism: Aquilegia coerulea
Source: AcoeruleaCyc enzyme list, placed on PMN pathways by enzyme name (computationally predicted pathway/genome database)

Identifier: PWY-2161B-PMN
Pathway class: Folate Biosynthesis
Linked pathways: tetrahydrofolate biosynthesis II

Summary (from the reference record of this pathway):
General background: Folates represent key compounds involved in one-carbon metabolism including the biosynthesis of methionine, purines, thymidylate and panthotenate [PMID 11337394]. In general, tetrahydrofolates have a γ-linked polyglutamyl tail with up to seven residues linked to the first glutamate which are subject to ongoing synthesis and turnover [PMID 11960743]. The polyglutamyl tail has been discussed as critical pre-condition for enzyme activity; whereas in contrast to that most carriers prefer monoglutamates [PMID 11310973] About the pathway: There are two enzymes involved in this pathway, the folylpolyglutamate synthase that catalyzes the conversion of folates to polyglutamates and the γ-glutamyl hydrolase (also referred to as pteroyl-γ-glutamyl hydrolase that catalyzes the opposite reaction. Both folypolylglutamate synthase and γ-glutamyl hydrolase exist in Arabidopsis as small gene families. Three cDNA's encoded for folylpolyglutamate synthetase activity (FPGS) but did not exhibit any dihydrofolate synthetase activity (DHFS). The FPGS in generating the polyglutamylated isoforms prevent the transport of unconjugated tetrahydrofolates and process their cell-compartment-dependent biosynthesis [PMID 11752472]. The γ-glutamyl hydrolase has been shown to exist in Arabidopsis in a small family of genes that are tandemly arranged on chromosome 1. Two out of those three genes encoding for the hydrolase have been recombinant expressed and partially characterized in E. coli. They differ in terms of their cleavage pattern indicating that they may complement each other in hydrolyzing the polyglutamyl tail in vivo [PMID 15961386]. It is also interesting to notice the finding that folate deglutamylation may occur extracellularly in plants although the physiological meaning remains to be determined [PMID 8912628].

Reactions in order:
1. a tetrahydrofolate + n-1 H2O => 5,6,7,8-tetrahydrofolate + n-1 L-glutamate (EC 3.4.19.9; RXN-3741)
   enzyme: Folatepolyglutamate(n), encoded by Aqcoe4G027400, Aqcoe4G027900
   follows step 2
2. a folylpolyglutamate(n) + L-glutamate + ATP => a folylpolyglutamate(n) + phosphate + ADP (EC 6.3.2.17; RXN-3742)
   enzyme: Tetrahydrofolate synthase, encoded by Aqcoe1G096900

Genes (3): Aqcoe4G027400, Aqcoe4G027900, Aqcoe1G096900
